Fatty acid beta-oxidation in Pengzhenrongella frigida

Class: Lipid metabolism. Proteins placed by automatic annotation (unreviewed entries).

Member: 3-hydroxyacyl-CoA dehydrogenase (EC 1.1.1.35). Genes: EUA98_13620 (A0A4Q5MXM5)
  a (3S)-3-hydroxyacyl-CoA + NAD(+) = a 3-oxoacyl-CoA + NADH + H(+) [RHEA:22432]
